Ribosome 50S subunit in Selenomonas ruminantium sub lactilytica TAM6421

Genome GCF_000284095.1 (Negativicutes); 32 of 33 orthologous groups present.

- RplA, Ribosomal protein L1 (COG0081): SELR_RS03515 (WP_014423821.1, 226 aa)
- RplB, Ribosomal protein L2 (COG0090): SELR_RS03605 (WP_014423838.1, 275 aa)
- RplC, Ribosomal protein L3 (COG0087): SELR_RS03590 (WP_014423835.1, 214 aa)
- RplD, Ribosomal protein L4 (COG0088): SELR_RS03595 (WP_014423836.1, 207 aa)
- RplE, Ribosomal protein L5 (COG0094): SELR_RS03650 (WP_014423847.1, 179 aa)
- RplF, Ribosomal protein L6P/L9E (COG0097): SELR_RS03665 (WP_014423850.1, 183 aa)
- RplI, Ribosomal protein L9 (COG0359): SELR_RS00050 (WP_014423165.1, 147 aa)
- RplJ, Ribosomal protein L10 (COG0244): SELR_RS03520 (WP_041914251.1, 179 aa)
- RplK, Ribosomal protein L11 (COG0080): SELR_RS03510 (WP_014423820.1, 141 aa)
- RplL, Ribosomal protein L7/L12 (COG0222): SELR_RS03525 (WP_014423823.1, 122 aa)
- RplM, Ribosomal protein L13 (COG0102): SELR_RS09555 (WP_014425018.1, 146 aa)
- RplN, Ribosomal protein L14 (COG0093): SELR_RS03640 (WP_014423845.1, 122 aa)
- RplO, Ribosomal protein L15 (COG0200): SELR_RS03685 (WP_014423854.1, 149 aa)
- RplP, Ribosomal protein L16/L10AE (COG0197): SELR_RS03625 (WP_014423842.1, 147 aa)
- RplQ, Ribosomal protein L17 (COG0203): SELR_RS03730 (WP_014423862.1, 112 aa)
- RplR, Ribosomal protein L18 (COG0256): SELR_RS03670 (WP_014423851.1, 119 aa)
- RplS, Ribosomal protein L19 (COG0335): SELR_RS08295 (WP_014424772.1, 113 aa)
- RplT, Ribosomal protein L20 (COG0292): SELR_RS04925 (WP_014424100.1, 117 aa)
- RplU, Ribosomal protein L21 (COG0261): SELR_RS11815 (WP_014425460.1, 103 aa)
- RplV, Ribosomal protein L22 (COG0091): SELR_RS03615 (WP_014423840.1, 111 aa)
- RplW, Ribosomal protein L23 (COG0089): SELR_RS03600 (WP_014423837.1, 93 aa)
- RplX, Ribosomal protein L24 (COG0198): SELR_RS03645 (WP_014423846.1, 110 aa)
- RpmA, Ribosomal protein L27 (COG0211): SELR_RS11805 (WP_014425458.1, 96 aa)
- RpmB, Ribosomal protein L28 (COG0227): SELR_RS08340 (WP_014424781.1, 63 aa)
- RpmC, Ribosomal protein L29 (COG0255): SELR_RS03630 (WP_014423843.1, 64 aa)
- RpmD, Ribosomal protein L30/L7E (COG1841): SELR_RS03680 (WP_014423853.1, 61 aa)
- RpmE, Ribosomal protein L31 (COG0254): SELR_RS01820 (WP_014423491.1, 66 aa)
- RpmF, Ribosomal protein L32 (COG0333): SELR_RS01005 (WP_014423332.1, 59 aa)
- RpmG, Ribosomal protein L33 (COG0267): SELR_RS03495 (WP_014423817.1, 49 aa)
- RpmH, Ribosomal protein L34 (COG0230): SELR_RS14415 (WP_014425951.1, 44 aa)
- RpmI, Ribosomal protein L35 (COG0291): SELR_RS04920 (WP_014424099.1, 66 aa)
- RpmJ, Ribosomal protein L36 (COG0257): SELR_RS03705 (WP_014423857.1, 37 aa)
Not found in this genome: RplY (COG1825)
